Sec pathway in Leminorella richardii NCTC12151

Genome GCF_900478135.1 (Gammaproteobacteria); 8 of 9 orthologous groups present.

- SecA, Preprotein translocase subunit SecA (COG0653): DQM29_RS12650 (WP_111741028.1, 904 aa)
- SecB, Preprotein translocase subunit SecB (COG1952): DQM29_RS00735 (WP_111738856.1, 155 aa)
- SecE, Preprotein translocase subunit SecE (COG0690): DQM29_RS15860 (WP_111741585.1, 127 aa)
- SecG, Protein translocase subunit SecG (COG1314): DQM29_RS14785 (WP_111741399.1, 110 aa)
- SecY, Preprotein translocase subunit SecY (COG0201): DQM29_RS01850 (WP_111739042.1, 442 aa)
- Srp, Signal recognition particle GTPase Srp/Ffh (COG0541): DQM29_RS05160 (WP_111739616.1, 452 aa)
- FtsY, Signal recognition particle GTPase FtsY (COG0552): DQM29_RS01095 (WP_111738918.1, 502 aa)
- YidC, Membrane protein insertase Oxa1/YidC/SpoIIIJ (COG0706): DQM29_RS18030 (WP_111741943.1, 544 aa)
Not found in this genome: Oxa1 (COG1422)
